Organism: Selaginella moellendorffii
Source: MapMan bin assignment (PLAZA 5.0)

Genes assigned to this bin (1):
- SMO200G0115

MapMan bin: Cell cycle organisation > organellar DNA replication > genome stability maintenance > DNA translocase (RecG)
Identifier: 13.5.8.2
Parent bin: Cell cycle organisation > organellar DNA replication > genome stability maintenance
